Organism: Methanothermobacter thermautotrophicus str. Delta H. Proteins placed by automatic annotation (unreviewed entries).

Member: fructose-bisphosphatase (EC 3.1.3.11); fructose-bisphosphate aldolase (EC 4.1.2.13). Genes: fbp (MTH_1686, O27721)
  beta-D-fructose 1,6-bisphosphate + H2O = beta-D-fructose 6-phosphate + phosphate [RHEA:11064]
  beta-D-fructose 1,6-bisphosphate = D-glyceraldehyde 3-phosphate + dihydroxyacetone phosphate [RHEA:14729]

Pathway: gluconeogenesis (carbohydrate biosynthesis) in Methanothermobacter thermautotrophicus str. Delta H.
